Organism: Faecalibacterium prausnitzii A2165, genome GCF_002734145.1 (Clostridia); 3 of 4 orthologous groups of one pathway present.

- ProB, Glutamate 5-kinase (COG0263; EC 2.7.2.11): CG447_RS01840 (WP_005932727.1, 258 aa)
- ProA, Gamma-glutamyl phosphate reductase (COG0014; EC 1.2.1.41): CG447_RS01845 (WP_005932725.1, 420 aa)
- ProC, Pyrroline-5-carboxylate reductase (COG0345; EC 1.5.1.2): CG447_RS01835 (WP_005932729.1, 268 aa)
Not found in this genome: OCDMu (COG2423)

Pathway or system: Proline biosynthesis.
